Carbohydrate-active enzymes of one genome, by CAZy family (locus or protein name [GenBank protein]).
Glycoside Hydrolases (GH) in 27 proteins; GlycosylTransferases (GT) in 15 proteins; Polysaccharide Lyases (PL) in 3 proteins; Carbohydrate Esterases (CE) in 2 proteins; Carbohydrate-Binding Modules (CBM) in 5 proteins

GH1 (4): ETT58_02680 [QCK50404.1]; ETT58_06760 [QCK51171.1]; ETT58_01530 (LacG) [QCK50196.1]; ETT58_05645 [QCK50956.1]
GH2 (1): ETT58_06720 [QCK51163.1]
GH13 (2): ETT58_01300 [QCK50152.1]; ETT58_09015 (TreC) [QCK51575.1]
GH13+CBM20 (1): ETT58_05550 [QCK50937.1]
GH18 (1): ETT58_07950 [QCK51382.1]
GH23 (1): ETT58_04595 [QCK50752.1]
GH25 (1): ETT58_02780 [QCK50424.1]
GH32 (1): ETT58_07960 [QCK51384.1]
GH38 (1): ETT58_06780 [QCK51175.1]
GH73 (6): ETT58_07345 [QCK51266.1]; ETT58_05265 [QCK50881.1]; ETT58_06060 [QCK51034.1]; ETT58_03610 [QCK50577.1]; ETT58_07760 [QCK51347.1]; ETT58_03605 [QCK50576.1]
GH77 (1): ETT58_05505 (MalQ) [QCK50928.1]
GH84 (1): ETT58_06765 [QCK51172.1]
GH88 (1): ETT58_02885 [QCK50444.1]
GH125 (1): ETT58_06775 [QCK51174.1]
GH170 (1): ETT58_05640 [QCK50955.1]
GHnc (1): ETT58_09315 [QCK51633.1]
GT2 (5): ETT58_03325 [QCK50522.1]; ETT58_02410 [QCK50355.1]; ETT58_09355 [QCK51641.1]; ETT58_03340 [QCK50525.1]; ETT58_03310 [QCK50520.1]
GT4 (3): ETT58_03305 [QCK50519.1]; ETT58_02440 [QCK50361.1]; ETT58_02435 [QCK50360.1]
GT28 (1): ETT58_06465 [QCK51115.1]
GT35 (1): ETT58_05500 (GlgP) [QCK50927.1]
GT51 (3): ETT58_00640 [QCK50036.1]; ETT58_07030 [QCK51210.1]; ETT58_08870 [QCK51549.1]
GT81 (1): ETT58_02545 [QCK50381.1]
GT119 (1): ETT58_02810 [QCK50429.1]
PL8 (1): ETT58_04070 [QCK50660.1]
PL12 (1): ETT58_02865 [QCK50440.1]
PLnc (1): ETT58_07380 [QCK51273.1]
CE4 (1): ETT58_05805 [QCK50987.1]
CE9 (1): ETT58_07205 (NagA) [QCK51243.1]
CBM34+GH13 (1): ETT58_05555 [QCK50938.1]
CBM41+CBM41+CBM48+GH13 (1): ETT58_01310 [QCK50154.1]
CBM50 (1): ETT58_02245 [QCK50326.1]

This is Streptococcus pyogenes emm1.